Protein processing in endoplasmic reticulum - Ignicoccus pacificus
KEGG pathway ipc04141
Organism: Ignicoccus pacificus (Prokaryotes > Archaea > Thermoproteota > Ignicoccus)
The steps and any description are KEGG's general ones. This genome's genes are matched to them by orthology.
Class: Genetic Information Processing > Folding, sorting and degradation

The endoplasmic reticulum (ER) is a subcellular organelle where proteins are folded with the help of lumenal chaperones. Newly synthesized peptides enter the ER via the sec61 pore and are glycosylated. Correctly folded proteins are packaged into transport vesicles that shuttle them to the Golgi complex. Misfolded proteins are retained within the ER lumen in complex with molecular chaperones. Proteins that are terminally misfolded bind to BiP and are directed toward degradation through the proteasome in a process called ER-associated degradation (ERAD). Accumulation of misfolded proteins in the ER causes ER stress and activates a signaling pathway called the unfolded protein response (UPR). In certain severe situations, however, the protective mechanisms activated by the UPR are not sufficient to restore normal ER function and cells die by apoptosis.

Genes:
- IPA_09140: ATPase AAA [K13525]
- IPA_09445: ATPase AAA [K13525]
- IPA_06140: heat shock protein Hsp20 [K13993]
- IPA_06845: translation initiation factor IF-2 subunit alpha [K03237]
